A KEGG organism pathway
Organism: Caproicibacter fermentans (Prokaryotes > Bacteria > Clostridia > Caproicibacter)
Derived from the reference map by orthology, which does not show that the pathway is active here.

Reaction sequence 1 (genes listed for only part of it)
(1) Triacylglycerol => 1,2-Diacyl-sn-glycerol. Triacylglycerol + H2O <=> 1,2-Diacyl-sn-glycerol + Fatty acid (R02250, EC 3.1.1.3). Catalysed by triacylglycerol lipase: HCR03_04410.
(2) 1,2-Diacyl-sn-glycerol => 1-Acylglycerol. 1,2-Diacyl-sn-glycerol + H2O <=> 1-Acylglycerol + Fatty acid (R02687, EC 3.1.1.3). Catalysed by triacylglycerol lipase: HCR03_04410.
(3) 1-Acylglycerol => Glycerol. Reaction R01351. No gene is listed for this step.

Further reactions
* 1-Acyl-sn-glycerol 3-phosphate => Phosphatidate. Phosphatidate + CoA <=> 1-Acyl-sn-glycerol 3-phosphate + Acyl-CoA (R02241, EC 2.3.1.51). Catalysed by 1-acyl-sn-glycerol-3-phosphate acyltransferase: HCR03_02890.
* Glycerol => sn-Glycerol 3-phosphate. ATP + Glycerol <=> ADP + sn-Glycerol 3-phosphate (R00847, EC 2.7.1.30). Catalysed by glycerol kinase: glpK (HCR03_03145).
* Acyl phosphate + sn-Glycerol 3-phosphate => 1-Acyl-sn-glycerol 3-phosphate. Acyl phosphate + sn-Glycerol 3-phosphate <=> 1-Acyl-sn-glycerol 3-phosphate + Orthophosphate (R12241, EC 2.3.1.275). Catalysed by acyl phosphate:glycerol-3-phosphate acyltransferase: plsY (HCR03_03120), plsY (HCR03_07725), HCR03_07755.
* Digalactosyl-diacylglycerol => 1,2-Diacyl-3-beta-D-galactosyl-sn-glycerol. Digalactosyl-diacylglycerol + H2O <=> 1,2-Diacyl-3-beta-D-galactosyl-sn-glycerol + D-Galactose (R04470, EC 3.2.1.22). Catalysed by alpha-galactosidase: HCR03_09755.
* Glycerol <=> Glycerone. Glycerol + NAD+ <=> Glycerone + NADH + H+ (R01034, EC 1.1.1.6). Catalysed by glycerol dehydrogenase: HCR03_18140.
* Glycerone => Glycerone phosphate. Phosphoenolpyruvate + Glycerone <=> Pyruvate + Glycerone phosphate (R01012, EC 2.7.1.121). Catalysed by phosphoenolpyruvate---glycerone phosphotransferase subunit DhaK: dhaK (HCR03_03315); phosphoenolpyruvate---glycerone phosphotransferase subunit DhaL: dhaL (HCR03_03150), HCR03_03320.
* D-Glyceraldehyde <=> D-Glycerate. D-Glyceraldehyde + NAD+ + H2O <=> D-Glycerate + NADH + H+ (R01752, EC 1.2.1.3). Catalysed by aldehyde dehydrogenase (NAD+): HCR03_00280.
* D-Glycerate => 2-Phospho-D-glycerate. D-Glycerate + ATP <=> 2-Phospho-D-glycerate + ADP (R08572, EC 2.7.1.165). Catalysed by glycerate 2-kinase: HCR03_15610.
* Acyl-[acyl-carrier protein] => Acyl phosphate. Acyl-[acyl-carrier protein] + Orthophosphate <=> Acyl phosphate + Acyl-carrier protein (R12240, EC 2.3.1.274). Catalysed by phosphate acyltransferase: plsX (HCR03_02095).

The pathway described above: Glycerolipid metabolism - Caproicibacter fermentans
KEGG pathway cfem00561
Class: Metabolism > Lipid metabolism
